S-adenosyl-L-methionine biosynthesis in Moritella marina ATCC 15381

Class: Amino-acid biosynthesis. Proteins placed by automatic annotation (unreviewed entries).

Sub-pathway: S-adenosyl-L-methionine from L-methionine
Step 1 of 1: methionine adenosyltransferase (EC 2.5.1.6). Genes: metK (FR932_00695, A0A5J6WGZ2)
  L-methionine + ATP + H2O = S-adenosyl-L-methionine + phosphate + diphosphate [RHEA:21080]
